Organism: Arachnia propionica F0230a, genome GCF_000277715.1 (Actinomycetota); 6 of 7 orthologous groups of one pathway present.

- SsuD, Pyrimidine monooxygenase RutA (COG2141; EC 1.14.99.46): HMPREF9154_RS10305 (WP_014847125.1, 363 aa)
- PncA, Ureidoacrylate amidohydrolase (COG1335; EC 3.5.1.110): HMPREF9154_RS09705 (WP_041697633.1, 189 aa), HMPREF9154_RS16550 (WP_081490353.1, 292 aa)
- RidA, Enamine deaminase RidA (COG0251; EC 3.5.99.10): HMPREF9154_RS01690 (WP_014845478.1, 153 aa)
- NfnB, Malonic semialdehyde reductase (COG0778; EC 1.1.1.298): HMPREF9154_RS00320 (WP_014845220.1, 240 aa), HMPREF9154_RS11405 (WP_014847337.1, 210 aa)
- YdfG, 3-hydroxy acid dehydrogenase (COG4221; 1.1.1.298;EC 1.1.1.381): HMPREF9154_RS08370 (WP_014846757.1, 229 aa)
- UraA, Xanthine/uracil permease (COG2233): HMPREF9154_RS02620 (WP_014845663.1, 488 aa)
Not found in this genome: RutF (COG1853)

Pathway or system: Pyrimidine degradation.
